# Glycine, serine and threonine metabolism - Salvia hispanica (chia)
KEGG pathway shis00260
Organism: Salvia hispanica (chia) (Eukaryotes > Plants > Eudicots > Mint family)
Genes are placed on KEGG's reference pathway by orthology. The organism may not use every step.
Class: Metabolism > Amino acid metabolism

Serine is derived from 3-phospho-D-glycerate, an intermediate of glycolysis, and glycine is derived from serine. Threonine is an essential amino acid, which animals cannot synthesize. In bacteria and plants, threonine is derived from aspartate.

## Threonine biosynthesis, aspartate => homoserine => threonine (module M00018, complete in this genome)
1. L-Aspartate => 4-Phospho-L-aspartate. ATP + L-Aspartate <=> ADP + 4-Phospho-L-aspartate (R00480, EC 2.7.2.4). Catalysed by aspartate kinase: 125207382, 125213304, 125214511; bifunctional aspartokinase / homoserine dehydrogenase 1: 125207168.
2. 4-Phospho-L-aspartate => L-Aspartate 4-semialdehyde. L-Aspartate 4-semialdehyde + Orthophosphate + NADP+ <=> 4-Phospho-L-aspartate + NADPH + H+ (R02291, EC 1.2.1.11). Catalysed by aspartate-semialdehyde dehydrogenase: 125213948, 125222167.
3. L-Aspartate 4-semialdehyde <=> L-Homoserine. L-Homoserine + NAD+ <=> L-Aspartate 4-semialdehyde + NADH + H+ (R01773, EC 1.1.1.3). Catalysed by bifunctional aspartokinase / homoserine dehydrogenase 1: 125207168. Alternatively: L-Homoserine + NADP+ <=> L-Aspartate 4-semialdehyde + NADPH + H+ (R01775, EC 1.1.1.3). Catalysed by bifunctional aspartokinase / homoserine dehydrogenase 1: 125207168.
4. L-Homoserine => O-Phospho-L-homoserine. ATP + L-Homoserine <=> ADP + O-Phospho-L-homoserine (R01771, EC 2.7.1.39). Catalysed by homoserine kinase: 125195653, 125212206.
5. O-Phospho-L-homoserine => L-Threonine. O-Phospho-L-homoserine + H2O <=> L-Threonine + Orthophosphate (R01466, EC 4.2.3.1). Catalysed by threonine synthase: 125205741, 125196193, 125198853.

## Serine biosynthesis, glycerate-3P => serine (module M00020, complete in this genome)
1. 3-Phospho-D-glycerate <=> 3-Phosphonooxypyruvate. 3-Phospho-D-glycerate + NAD+ <=> 3-Phosphonooxypyruvate + NADH + H+ (R01513, EC 1.1.1.95). Catalysed by D-3-phosphoglycerate dehydrogenase / 2-oxoglutarate reductase: 125204933, 125205265, 125207613, 125195707, 125222424.
2. 3-Phosphonooxypyruvate <=> O-Phospho-L-serine. O-Phospho-L-serine + 2-Oxoglutarate <=> 3-Phosphonooxypyruvate + L-Glutamate (R04173, EC 2.6.1.52). Catalysed by phosphoserine aminotransferase: 125205866.
3. O-Phospho-L-serine => L-Serine. O-Phospho-L-serine + H2O <=> L-Serine + Orthophosphate (R00582, EC 3.1.3.3). Catalysed by phosphoserine phosphatase: PSP (125212441).

## Betaine biosynthesis, choline => betaine (module M00555, complete in this genome)
1. Choline => Betaine aldehyde. Choline + Oxygen + 2 Reduced ferredoxin + 2 H+ <=> Betaine aldehyde + 2 H2O + 2 Oxidized ferredoxin (R07409, EC 1.14.15.7). Catalysed by choline monooxygenase: 125209028.
2. Betaine aldehyde => Betaine. Betaine aldehyde + NAD+ + H2O <=> Betaine + NADH + 2 H+ (R02565, EC 1.2.1.8). Catalysed by betaine-aldehyde dehydrogenase: 125207327, 125202149; aldehyde dehydrogenase family 7 member A1: 125207407, 125208530. Alternatively: Betaine aldehyde + NADP+ + H2O <=> Betaine + NADPH + 2 H+ (R02566, EC 1.2.1.8). Catalysed by betaine-aldehyde dehydrogenase: 125207327, 125202149; aldehyde dehydrogenase family 7 member A1: 125207407, 125208530.

## Glycine cleavage system (module M00621, complete in this genome)
1. Glycine + Lipoylprotein <=> [Protein]-S8-aminomethyldihydrolipoyllysine + CO2 (R03425, EC 1.4.4.2). Catalysed by glycine cleavage system P protein (glycine dehydrogenase): 125187808, 125195658.
2. [Protein]-S8-aminomethyldihydrolipoyllysine + Tetrahydrofolate <=> Dihydrolipoylprotein + 5,10-Methylenetetrahydrofolate + Ammonia (R04125, EC 2.1.2.10). Catalysed by glycine cleavage system T protein (aminomethyltransferase): 125188989, 125204360.
3. Dihydrolipoylprotein => Lipoylprotein. Dihydrolipoylprotein + NAD+ <=> Lipoylprotein + NADH + H+ (R03815, EC 1.8.1.4). Catalysed by dihydrolipoyl dehydrogenase: 125185625, 125204816, 125205348, 125205643, 125193974, 125214654.
4. From the substrate of step 2: Glycine + Tetrahydrofolate => Ammonia + 5,10-Methylenetetrahydrofolate. Glycine + Tetrahydrofolate + NAD+ <=> 5,10-Methylenetetrahydrofolate + Ammonia + CO2 + NADH + H+ (R01221, EC 1.4.1.27). Catalysed by glycine cleavage system P protein (glycine dehydrogenase): 125187808, 125195658; dihydrolipoyl dehydrogenase: 125185625, 125204816, 125205348, 125205643, 125193974, 125214654; glycine cleavage system T protein (aminomethyltransferase): 125188989, 125204360; glycine cleavage system H protein: 125187265, 125207260, 125212607, 125215095, 125204131.

## Betaine degradation, bacteria, betaine => pyruvate (module M00975, partly present)
1. Betaine => N,N-Dimethylglycine. Reaction R13016. No gene is listed for this step.
2. N,N-Dimethylglycine => Sarcosine. Reaction R01564 or R01565 or R13028. No gene is listed for this step.
3. Sarcosine => Glycine. Sarcosine + H2O + Oxygen <=> Glycine + Formaldehyde + Hydrogen peroxide (R00610, EC 1.5.3.1). Catalysed by sarcosine oxidase / L-pipecolate oxidase: 125212731.
4. Glycine <=> L-Serine. 5,10-Methylenetetrahydrofolate + Glycine + H2O <=> Tetrahydrofolate + L-Serine (R00945, EC 2.1.2.1). Catalysed by glycine hydroxymethyltransferase: 125194130, 125195856, 125211330, 125199271, 125213438, 125221769, SHM1 (125201788), 125213784.
5. L-Serine => Pyruvate. L-Serine <=> Pyruvate + Ammonia (R00220, EC 4.3.1.19). Catalysed by threonine dehydratase: 125219526, 125201389.

## Further reactions
* L-Threonine <=> Glycine. L-Threonine <=> Glycine + Acetaldehyde (R00751, EC 4.1.2.48). Catalysed by threonine aldolase: 125203474.
* Aminoacetone => Methylglyoxal. Aminoacetone + H2O + Oxygen <=> Methylglyoxal + Ammonia + Hydrogen peroxide (R02529, EC 1.4.3.21). Catalysed by primary-amine oxidase: 125189149, 125187820, 125188034, 125188259, 125192234.
* Glycine <=> Glyoxylate. Glycine + 2-Oxoglutarate <=> Glyoxylate + L-Glutamate (R00372, EC 2.6.1.4, 2.6.1.44). Catalysed by alanine-glyoxylate transaminase / (R)-3-amino-2-methylpropionate-pyruvate transaminase: 125185264, 125190496, 125193498, AGT2 (125211118), 125221106; alanine-glyoxylate transaminase / serine-glyoxylate transaminase / serine-pyruvate transaminase: 125215726, 125223183; glutamate--glyoxylate aminotransferase: 125203324, AOAT2 (125203325).
* Glycine <=> L-Allothreonine. L-Allothreonine <=> Glycine + Acetaldehyde (R06171, EC 4.1.2.48). Catalysed by threonine aldolase: 125203474.
* L-Threonine => 2-Oxobutanoate. L-Threonine <=> 2-Oxobutanoate + Ammonia (R00996, EC 4.3.1.19). Catalysed by threonine dehydratase: 125219526, 125201389.
* L-Serine <=> Hydroxypyruvate. L-Serine + Pyruvate <=> Hydroxypyruvate + L-Alanine (R00585, EC 2.6.1.51). Catalysed by alanine-glyoxylate transaminase / serine-glyoxylate transaminase / serine-pyruvate transaminase: 125215726, 125223183.
* L-Serine <=> Glycine. L-Serine + Glyoxylate <=> Hydroxypyruvate + Glycine (R00588, EC 2.6.1.45). Catalysed by alanine-glyoxylate transaminase / serine-glyoxylate transaminase / serine-pyruvate transaminase: 125215726, 125223183.
* L-Serine <=> D-Serine (R00589, EC 5.1.1.18). Catalysed by serine racemase: SR (125219586).
* L-Serine => L-Tryptophan. L-Serine + Indoleglycerol phosphate <=> L-Tryptophan + D-Glyceraldehyde 3-phosphate + H2O (R02722, EC 4.2.1.20). Catalysed by tryptophan synthase alpha chain: 125200623, 125223319; tryptophan synthase beta chain: 125195784, 125223033; tryptophan synthase beta chain: TSBTYPE2 (125203574).
* D-Glycerate <=> Hydroxypyruvate. D-Glycerate + NAD+ <=> Hydroxypyruvate + NADH + H+ (R01388, EC 1.1.1.29, 1.1.1.81). Catalysed by glycerate dehydrogenase: HPR (125193039); glyoxylate/hydroxypyruvate reductase: 125185214, 125208496, HPR3 (125196377).
* D-Glycerate <=> Hydroxypyruvate. D-Glycerate + NADP+ <=> Hydroxypyruvate + NADPH + H+ (R01392, EC 1.1.1.79, 1.1.1.81). Catalysed by glyoxylate/hydroxypyruvate reductase: 125185214, 125208496, HPR3.
* D-Glycerate => 3-Phospho-D-glycerate. ATP + D-Glycerate <=> ADP + 3-Phospho-D-glycerate (R01514, EC 2.7.1.31). Catalysed by D-glycerate 3-kinase: 125212067.
* 2-Phospho-D-glycerate <=> 3-Phospho-D-glycerate (R01518, EC 5.4.2.11, 5.4.2.12). Catalysed by 2,3-bisphosphoglycerate-dependent phosphoglycerate mutase: 125212173, 125201233; 2,3-bisphosphoglycerate-independent phosphoglycerate mutase: 125186687, 125213545; 2,3-bisphosphoglycerate-dependent phosphoglycerate mutase: 125216782, 125211952.

## Modules complete in this genome
* Serine biosynthesis, glycerate-3P => serine (M00020)
* Threonine biosynthesis, aspartate => homoserine => threonine (M00018)
* Betaine biosynthesis, choline => betaine (M00555)
* Glycine cleavage system (M00621)
